MapMan bin: Amino acid metabolism > degradation > branched-chain amino acid > branched-chain alpha-keto acid dehydrogenase complex > E1 2-oxoisovalerate dehydrogenase subcomplex
Species: Sorghum bicolor
Database: MapMan bin assignment (PLAZA 5.0)
Identifier: 4.2.7.2.1
Parent bin: Amino acid metabolism > degradation > branched-chain amino acid > branched-chain alpha-keto acid dehydrogenase complex
Child terms with annotated genes: Amino acid metabolism > degradation > branched-chain amino acid > branched-chain alpha-keto acid dehydrogenase complex > E1 2-oxoisovalerate dehydrogenase subcomplex > subunit alpha (1); Amino acid metabolism > degradation > branched-chain amino acid > branched-chain alpha-keto acid dehydrogenase complex > E1 2-oxoisovalerate dehydrogenase subcomplex > subunit beta (1)

Amino acid metabolism > degradation > branched-chain amino acid > branched-chain alpha-keto acid dehydrogenase complex > E1 2-oxoisovalerate dehydrogenase subcomplex > subunit alpha (1):
- LOC110429745 (2-oxoisovalerate dehydrogenase subunit alpha 2, mitochondrial-like)

Amino acid metabolism > degradation > branched-chain amino acid > branched-chain alpha-keto acid dehydrogenase complex > E1 2-oxoisovalerate dehydrogenase subcomplex > subunit beta (1):
LOC110432906
